Organism: Secale cereale
Source: MapMan bin assignment (PLAZA 5.0)

Genes assigned to this bin (3):
- GWHGASIY030125
- GWHGASIY009031
- GWHGASIY008446

MapMan bin: Protein homeostasis > ubiquitin-proteasome system > 26S proteasome > 19S regulatory particle > non-ATPase components > regulatory component RPN6
Identifier: 19.2.5.2.2.5
Parent bin: Protein homeostasis > ubiquitin-proteasome system > 26S proteasome > 19S regulatory particle > non-ATPase components
